Clusters of the STRING functional association network
Organism: Saccharomyces cerevisiae
Each line gives the genes, then the name.

PFU1, HRT3, UCC1, LUG1, ROY1 -> Response to methylmercury, and FBXL7 down-regulates AURKA during mitotic entry and in early mitosis
PCL2, PCL9, CLG1, PCL5, PCL1 -> PHO85 cyclin 1/2/9, and Cyclin PHO80-like
SWD1, HTB2, HTA2, HIR1, HHF1, HHT1, SWD3, MSI1, HPC2, SHG1, BRE1, HTB1, HTA1, HDA2, DOT1, SDC1, HAT2, CHZ1, JHD1, RPH1, SET1, SET5, SET4, ASF1, SPT10, SET2, JHD2, HIR3, RTT109, HIF1, BRE2, CAC2, ECM5, SPT21, HDA1, HHF2, HHT2, UBP10, RTT106, VPS75, HTZ1, HIR2, HAT1, LGE1, HOS3, HHO1, SPP1, SET6, FEX2, RLF2, HOS1, HDA3 -> Mixed, incl. Histone methylation, and Structural constituent of chromatin
SWD1, HTB2, HTA2, HHF1, HHT1, SWD3, SHG1, BRE1, HTB1, HTA1, HDA2, DOT1, SDC1, CHZ1, JHD1, RPH1, SET1, SET5, SET4, SET2, JHD2, RTT109, BRE2, ECM5, HDA1, HHF2, HHT2, UBP10, VPS75, HTZ1, LGE1, HOS3, HHO1, SPP1, SET6, FEX2, HOS1, HDA3 -> Mixed, incl. Histone methylation, and Nucleosome
SWD1, HTB2, HTA2, HHF1, HHT1, SWD3, SHG1, BRE1, HTB1, HTA1, DOT1, SDC1, CHZ1, JHD1, RPH1, SET1, SET5, SET4, SET2, JHD2, RTT109, BRE2, ECM5, HHF2, HHT2, UBP10, VPS75, HTZ1, LGE1, HHO1, SPP1, SET6 -> Histone lysine methylation, and Nucleosome
SWD1, HTB2, HTA2, HHF1, HHT1, SWD3, SHG1, HTB1, HTA1, DOT1, SDC1, CHZ1, SET1, SET2, JHD2, RTT109, BRE2, HHF2, HHT2, VPS75, HTZ1, HHO1, SPP1 -> Nucleosome, and Set1C/COMPASS complex
HTB2, HTA2, HHF1, HHT1, HTB1, HTA1, DOT1, SET1, SET2, JHD2, HHF2, HHT2, HHO1 -> Nucleosome, and Post-SET domain
HTB2, HTA2, HHF1, HTB1, HTA1, HHF2 -> Nucleosome core
VAR1, MRP21, MRPS5, MRP10, EHD3, RSM10, RSM24, MRP1, RSM28, RSM18, RSM23, MRP13, MRPS35, RSM27, MRP4, FYV4, RSM25, RSM26, RSM7, MRP17, RSM22, MRPS8, MRPS17, SWS2, NAM9, MRPS18, MRPS12, RSM19, PET123, MRP51, MRP2 -> Organellar small ribosomal subunit
HHT1, DOT1, SET1, SET2, HHT2 -> Histone-lysine N-methyltransferase activity, and Cupric reductase activity
SWD1, SWD3, SHG1, SDC1, BRE2, SPP1 -> Set1C/COMPASS complex
MRP21, MRPS5, MRP10, EHD3, RSM10, RSM24, MRP1, RSM18, MRPS35, RSM27, MRP4, RSM25, RSM26, RSM7, MRP17, MRPS8, MRPS17, SWS2, NAM9, MRPS18, MRPS12, RSM19, PET123, MRP51, MRP2 -> Organellar small ribosomal subunit
JHD1, RPH1, SET5, SET4, ECM5, SET6 -> JmjC domain, and SET (Su(var)3-9, Enhancer-of-zeste, Trithorax) domain
MRP21, MRPS5, MRP10, EHD3, RSM10, RSM24, RSM18, RSM27, MRP4, RSM7, MRP17, MRPS8, SWS2, MRPS18, MRPS12, RSM19, MRP2 -> Organellar small ribosomal subunit
HDA2, HDA1, HOS3, HOS1, HDA3 -> HDA1 complex, and Histone deacetylase family
HIR1, MSI1, HPC2, ASF1, SPT10, HIR3, CAC2, SPT21, RTT106, HIR2, RLF2 -> DNA replication-dependent chromatin assembly, and HIR complex
MSI1, ASF1, CAC2, RTT106, RLF2 -> DNA replication-dependent chromatin assembly
MRP21, EHD3, RSM10, RSM24, RSM18, RSM27, MRP4, MRP17, MRPS8, MRPS18, MRPS12, MRP2 -> Organellar small ribosomal subunit
RSM10, RSM18, RSM27, MRP17, MRP2 -> Mixed, incl. Ribosomal protein S10, and Ribosomal protein S14p/S29e
SWC3, SAS3, SWC5, TAH1, NHP10, SAS4, RVB1, SWR1, EAF1, VPS72, EAF5, IES6, IES5, IES1, EPL1, ACT1, INO80, SWC4, TEL2, PIH1, BCD1, YNG2, ARP4, EAF6, TTI2, TTI1, IES3, ARP6, SWC7, BDF1, PDP3, VPS71, SAS2, ARP5, YAF9, EAF7, IES2, YNG1, ARP8, IES4, SAS5, ESA1, RVB2, EAF3, NTO1, ASA1 -> INO80-type complex, and H4 histone acetyltransferase complex
SWC3, SAS3, SWC5, NHP10, SAS4, SWR1, EAF1, VPS72, EAF5, IES6, IES5, IES1, EPL1, ACT1, INO80, SWC4, YNG2, ARP4, EAF6, IES3, ARP6, SWC7, BDF1, PDP3, VPS71, SAS2, ARP5, YAF9, EAF7, IES2, YNG1, ARP8, IES4, SAS5, ESA1, EAF3, NTO1 -> INO80-type complex, and H4 histone acetyltransferase complex
SWC3, SWC5, NHP10, SAS4, SWR1, EAF1, VPS72, EAF5, IES6, IES5, IES1, EPL1, ACT1, INO80, SWC4, YNG2, ARP4, IES3, ARP6, SWC7, BDF1, VPS71, SAS2, ARP5, YAF9, EAF7, IES2, ARP8, IES4, SAS5, ESA1, EAF3 -> INO80-type complex, and Piccolo NuA4 histone acetyltransferase complex
SWC3, SWC5, NHP10, SWR1, VPS72, IES6, IES5, IES1, INO80, ARP4, IES3, ARP6, SWC7, BDF1, VPS71, ARP5, YAF9, IES2, ARP8, IES4 -> INO80-type complex
NHP10, IES5, IES1, INO80, ARP4, IES3, ARP8, IES4 -> Ino80 complex
SWC5, VPS72, SWC7, VPS71, YAF9 -> Swr1 complex
SAS4, EAF1, EAF5, EPL1, ACT1, SWC4, YNG2, SAS2, EAF7, SAS5, ESA1, EAF3 -> H4 histone acetyltransferase complex
EAF1, EPL1, ACT1, SWC4, YNG2, ESA1 -> Piccolo NuA4 histone acetyltransferase complex, and Contractile ring contraction
SAS3, EAF6, PDP3, YNG1, NTO1 -> H3 histone acetyltransferase complex
TAH1, RVB1, PIH1, BCD1, RVB2 -> R2TP complex
LDB7, NHP6B, EXO5, ISW1, SNF5, HTL1, RSC6, CMR1, SNF11, DPB4, RSC3, NCB2, BUR6, SWP82, IOC3, RSC8, ITC1, RSC1, YTA7, RTT102, SNF6, RSC30, STH1, DLS1, SWI3, IXR1, RSC4, RSC58, IOC2, SFH1, RSC2, RSC9, ARP9, IOC4, ABF2, NPL6, SNF12, SNF2, ISW2, SWI1, MOT1, ARP7, NHP6A -> SWI/SNF superfamily-type complex, and High mobility group
LDB7, SNF5, HTL1, RSC6, SNF11, RSC3, SWP82, RSC8, RSC1, RTT102, SNF6, RSC30, STH1, SWI3, RSC4, RSC58, SFH1, RSC2, RSC9, ARP9, NPL6, SNF12, SNF2, SWI1, ARP7 -> RSC-type complex, and SWI/SNF complex
HTL1, RSC6, RSC3, RSC8, RSC1, RTT102, RSC30, STH1, RSC4, RSC58, SFH1, RSC2, RSC9, NPL6, ARP7 -> RSC-type complex
HTL1, RSC6, RSC8, RTT102, RSC4, RSC58, NPL6, ARP7 -> RSC-type complex
SNF5, SWP82, SWI3, ARP9, SNF12, SWI1 -> SWI/SNF complex
EXO5, ISW1, CMR1, DPB4, NCB2, BUR6, IOC3, ITC1, YTA7, DLS1, IOC2, IOC4, ISW2, MOT1 -> ISWI-type complex, and Negative cofactor 2 complex
ISW1, DPB4, IOC3, ITC1, DLS1, IOC2, IOC4, ISW2 -> ISWI-type complex
DEP1, RXT2, SIF2, SNT1, RXT3, CPR1, UME6, SUM1, HOS2, NDT80, SDS3, HOS4, IME2, STB6, SET3, TOS4, STB4, STB2, RCO1, SAP30, PHO23, RPD3, SIN3, HST1, RFM1, UME1, CTI6 -> Rpd3L-Expanded complex, and Set3 complex
DEP1, RXT2, RXT3, UME6, SDS3, RCO1, SAP30, PHO23, RPD3, SIN3, UME1, CTI6 -> Negative regulation of ribosomal DNA heterochromatin assembly, and Rpd3S/Clr6-CII complex
RXT2, RXT3, SDS3, SAP30, PHO23, CTI6 -> Negative regulation of ribosomal DNA heterochromatin assembly
UME6, RCO1, RPD3, SIN3, UME1 -> Rpd3S/Clr6-CII complex
